Pentose phosphate pathway in Aminobacter aminovorans KCTC 2477

Genome GCF_001605015.1 (Alphaproteobacteria); 7 of 8 orthologous groups present.

- Zwf, Glucose-6-phosphate dehydrogenase (COG0364; EC 1.1.1.49): AA2016_RS25995 (WP_067965256.1, 489 aa)
- Pgl, 6-phosphogluconolactonase (COG0363; EC 3.1.1.31): AA2016_RS26000 (WP_067965258.1, 233 aa)
- Gnd, 6-phosphogluconate dehydrogenase (COG0362; EC 1.1.1.44): AA2016_RS01505 (WP_067954967.1, 472 aa)
- Rpe, Ribulose-5-phosphate 3-epimerase (COG0036; EC 5.1.3.1): AA2016_RS02385 (WP_067955269.1, 224 aa)
- RpiA, Ribose 5-phosphate isomerase A (COG0120; EC 5.3.1.6): AA2016_RS15635 (WP_067961292.1, 232 aa)
- TktA, Transketolase (COG0021; EC 2.2.1.1): AA2016_RS07735 (WP_067957181.1, 662 aa)
- TalB, Transaldolase (COG0176; EC 2.2.1.2): AA2016_RS06365 (WP_067956544.1, 217 aa)
Not found in this genome: RpiB (COG0698)
